RNA polymerase - Gracilibacillus salitolerans
KEGG pathway grc03020
Organism: Gracilibacillus salitolerans (Prokaryotes > Bacteria > Bacilli > Gracilibacillus)
Derived from the reference map by orthology, which does not show that the pathway is active here.
Class: Genetic Information Processing > Transcription

## Genes
- rpoB (GI584_00880): DNA-directed RNA polymerase subunit beta [K03043; EC 2.7.7.6]
- rpoC (GI584_00885): DNA-directed RNA polymerase subunit beta' [K03046; EC 2.7.7.6]
- GI584_01060: DNA-directed RNA polymerase subunit alpha [K03040; EC 2.7.7.6]
- GI584_10795: DNA-directed RNA polymerase subunit omega [K03060; EC 2.7.7.6]
- rpoE (GI584_21035): DNA-directed RNA polymerase subunit delta [K03048]
